Pathway: Novobiocin biosynthesis - Archangium violaceum
KEGG pathway avm00401
Organism: Archangium violaceum (Prokaryotes > Bacteria > Myxococcota > Archangium)
Projected from a reference pathway through KEGG orthologs, so not all of it need apply to this organism.
Class: Metabolism > Biosynthesis of other secondary metabolites

Reactions:
L-Tyrosine <=> 3-(4-Hydroxyphenyl)pyruvate. L-Tyrosine + 2-Oxoglutarate <=> 3-(4-Hydroxyphenyl)pyruvate + L-Glutamate (R00734, EC 2.6.1.1, 2.6.1.9). Catalysed by aspartate aminotransferase: JQX13_19520, JQX13_19595, JQX13_43435; histidinol-phosphate aminotransferase: JQX13_42245, JQX13_43895, JQX13_44780.
